Organism: Mus musculus
Source: Rat Genome Database disease ontology annotations
Evidence codes: ISO sequence orthology

Genes annotated directly (1):
- Surf1 (surfeit gene 1): ISO from OMIM; ISO from ClinVar PMID:10443880

Disease: Charcot-Marie-Tooth disease type 4K
A Charcot-Marie-Tooth disease type 4 that has material basis in homozygous or compound heterozygous mutation in the SURF1 gene on chromosome 9q34.
Identifier: DOID:0110187
Synonyms: autosomal recessive Charcot-Marie-Tooth disease type 4K; CHARCOT-MARIE-TOOTH DISEASE, DEMYELINATING, AUTOSOMAL RECESSIVE, TYPE 4K; Charcot-Marie-Tooth disease, demyelinating, type 4K; CHARCOT-MARIE-TOOTH NEUROPATHY, DEMYELINATING, AUTOSOMAL RECESSIVE, TYPE 4K; CMT4K; SURF1-related Charcot-Marie-Tooth disease type 4
Parent terms: is a Charcot-Marie-Tooth disease type 4; is a autosomal recessive disease
